EMBL GEMs Acetobacter cibinongensis 4H 1: Valine, leucine, and isoleucine metabolism
Organism: Acetobacter cibinongensis 4H 1
15 reactions and 14 genes.
The model file names no subsystems; reactions are grouped by the subsystem or pathway that their identifiers have in BiGG, VMH, KEGG or MetaCyc, so a group may be only a fragment of its pathway.

1. Acetolactate synthase, EC 2.2.1.6
   H+ + 2 Pyruvate → (S)-2-Acetolactate + CO2  (cytosol)
   Genes: WP_048837990.1 and WP_048837991.1

2. Ketol-acid reductoisomerase (2,3-dihydroxy-3-methylbutanoate), EC 1.1.1.86
   (R)-2,3-Dihydroxy-3-methylbutanoate + NADP+ ⇌ (S)-2-Acetolactate + H+ + NADPH  (cytosol)
   Genes: WP_048837992.1

3. Dihydroxy-acid dehydratase (2,3-dihydroxy-3-methylbutanoate), EC 4.2.1.9
   (R)-2,3-Dihydroxy-3-methylbutanoate → 3-Methyl-2-oxobutanoate + H2O  (cytosol)
   Genes: WP_048837567.1 or WP_048839500.1

4. 2-isopropylmalate synthase, EC 2.3.3.13
   3-Methyl-2-oxobutanoate + Acetyl-CoA + H2O → 3-Carboxy-3-hydroxy-4-methylpentanoate + CoA + H+  (cytosol)
   Genes: WP_084597618.1

5. 2-isopropylmalate hydratase, EC 4.2.1.33
   2-Isopropylmaleate + H2O ⇌ 3-Carboxy-3-hydroxy-4-methylpentanoate  (cytosol)
   Genes: WP_048838766.1 or (WP_048838766.1 and WP_048838767.1)

6. Valine transaminase, EC 2.6.1.6
   2-Oxoglutarate + L-Valine ⇌ 3-Methyl-2-oxobutanoate + L-Glutamate  (cytosol)
   Genes: WP_048837973.1 or WP_048838434.1

7. Isoleucine transaminase, EC 2.6.1.42
   2-Oxoglutarate + L-Isoleucine ⇌ (S)-3-Methyl-2-oxopentanoate + L-Glutamate  (cytosol)
   Genes: WP_048837973.1 or WP_048838434.1

8. Leucine transaminase, EC 2.6.1.67
   2-Oxoglutarate + L-Leucine ⇌ 4-Methyl-2-oxopentanoate + L-Glutamate  (cytosol)
   Genes: WP_048837973.1 or WP_048838434.1

9. 3-isopropylmalate dehydrogenase, EC 1.1.1.85
   3-Carboxy-2-hydroxy-4-methylpentanoate + NAD+ → 3-Carboxy-4-methyl-2-oxopentanoate + H+ + NADH  (cytosol)
   Genes: WP_048838768.1

10. 2-Oxo-4-methyl-3-carboxypentanoate decarboxylation, EC 1.1.1.85
   3-Carboxy-4-methyl-2-oxopentanoate + H+ → 4-Methyl-2-oxopentanoate + CO2  (cytosol)
   Genes: none (spontaneous)

11. 3-isopropylmalate dehydratase, EC 4.2.1.33
   3-Carboxy-2-hydroxy-4-methylpentanoate ⇌ 2-Isopropylmaleate + H2O  (cytosol)
   Genes: WP_048838766.1 or (WP_048838766.1 and WP_048838767.1)

12. L-threonine deaminase, EC 4.3.1.19
   L-Threonine → 2-Oxobutanoate + Ammonium  (cytosol)
   Genes: WP_048837144.1 or WP_048838158.1 or WP_048839533.1

13. 2-aceto-2-hydroxybutanoate synthase, EC 2.2.1.6
   2-Oxobutanoate + H+ + Pyruvate → (S)-2-Aceto-2-hydroxybutanoate + CO2  (cytosol)
   Genes: WP_048837990.1 and WP_048837991.1

14. Ketol-acid reductoisomerase (2-Acetolactate), EC 1.1.1.86
   (S)-2-Aceto-2-hydroxybutanoate + H+ + NADPH ⇌ (R)-2,3-Dihydroxy-3-methylpentanoate + NADP+  (cytosol)
   Genes: WP_048837992.1

15. Dihydroxy-acid dehydratase (2,3-dihydroxy-3-methylpentanoate), EC 4.2.1.9
   (R)-2,3-Dihydroxy-3-methylpentanoate → (S)-3-Methyl-2-oxopentanoate + H2O  (cytosol)
   Genes: WP_048837567.1 or WP_048839500.1

Genes: WP_048837990.1, WP_048837991.1, WP_048837567.1, WP_048839500.1, WP_048837973.1, WP_048838434.1, WP_048838768.1, WP_048838766.1, WP_048838767.1, WP_084597618.1, WP_048837992.1, WP_048837144.1, WP_048838158.1, WP_048839533.1